Organism: Lupinus albus
Source: MapMan bin assignment (PLAZA 5.0)

Genes assigned to this bin (2):
- Lalb_Chr20g0114061
- Lalb_Chr10g0107501

MapMan bin: Cell wall organisation > sporopollenin > export > sporopollenin precursor exporter
Identifier: 21.8.2.1
Parent bin: Cell wall organisation > sporopollenin > export
